# Vesicle trafficking > post-Golgi trafficking > clathrin coated vesicle (CCV) machinery > clathrin triskelion structure > light chain

Organism: Capsicum annuum
Source: MapMan bin assignment (PLAZA 5.0)

Genes assigned to this bin (4):
- CAN.G248.18
- CAN.G1627.10
- CAN.G289.37
- CAN.G772.4

Identifier: 22.3.1.1.2
Parent bin: Vesicle trafficking > post-Golgi trafficking > clathrin coated vesicle (CCV) machinery > clathrin triskelion structure
